Steroid hormone precursor biosynthesis
Organism: Sus scrofa. WikiPathways WP5277.
This pathway was inferred from Homo sapiens pathway WP5277.gpml (WP5277_r128533) with a 84.0% conversion rate.
Classified as: cholesterol metabolic pathway; C21-steroid hormone biosynthetic pathway; steroid hormone biosynthetic pathway; lipid metabolic pathway; steroid biosynthetic pathway; classic metabolic pathway

Biosynthesis of steroid hormone precursors. The enzymes responsible for this process are mainly cytochrome P450 (Cyps), hydroxysteroid dehydrogenases (HSDs), and steroid reductases, converting cholesterol to several classes of steroid hormones such as glucocorticoids, mineralocorticoids, progestins, androgens, and estrogens. these reactions take place in various organs, e.g. adrenal gland, testis, ovary, brain, placenta, and adipose tissue [PMID:16807284].

The pathway knowledge depicted in this model stems from William Griffths.

Metabolic reactions currently without a Rhea ID have been added in bold to the pathway model.

Interactions (the order is not curated; it follows the arrows of the diagram):
1. Cholesterol is converted to 22R-Hydroxycholesterol (catalysed by CYP11A1; Rhea 34336; EC:1.14.15.6)
2. 22R-Hydroxycholesterol is converted to 20R,22R-dihydroxycholesterol (catalysed by CYP11A1; Rhea 34340; EC:1.14.15.6)
3. 20R,22R-dihydroxycholesterol is converted to Pregnenolone (catalysed by CYP11A1; Rhea 34344; EC:1.14.15.6)
4. Pregnenolone is converted to Pregnenediol
5. Pregnenolone is converted to Isoprogesterone (catalysed by (HSD3B2 (HSD3B1), HSD3B1); Rhea 43925)
6. Pregnenolone is converted to 17alpha-hydroxypregnenolone (catalysed by CYP17A1; Rhea 50237; EC 1.14.14.19)
7. Isoprogesterone is converted to Progesterone (catalysed by (HSD3B2 (HSD3B1), HSD3B1); Rhea 43929)
8. Progesterone is converted to 5beta-pregnane-3,20-dione (catalysed by AKR1D1; Rhea 46661; EC:1.3.1.3; PMID 21255593)
9. Progesterone is converted to 5alpha-pregnane-3,20-dione (catalysed by (SRD5A1, SRD5A2); Rhea 21954; EC: 1.3.1.22)
10. Progesterone is converted to 20alpha-Hydroxyprogesterone (catalysed by AKR1C1; Rhea 42114)
11. Progesterone is converted to 11-deoxycorticosterone (catalysed by CYP21A2 (CYP21A1); Rhea 50305; EC:1.14.14.16)
12. Progesterone is converted to 17alpha-hydroxyprogesterone (catalysed by CYP17A1; Rhea 46309; EC 1.14.14.19)
13. 5beta-pregnane-3,20-dione is converted to 3alpha-hydroxy-5beta-pregnan-20-one (catalysed by AKR1C1; Rhea 69018)
14. 3alpha-hydroxy-5beta-pregnan-20-one is converted to Pregnanediol
15. Pregnanediol is converted to Pregnanediol-3-glucuronide
16. 5alpha-pregnane-3,20-dione is converted to Allopregnanolone (catalysed by AKR1C1; Rhea 41982)
17. 11-deoxycorticosterone leads to [Mineralocorticoid biosynthesis]
18. 17alpha-hydroxyprogesterone is converted to 11-deoxycortisol (catalysed by CYP21A2 (CYP21A1); Rhea 50309; EC:1.14.14.16)
19. 11-deoxycortisol leads to [Glucocorticoid biosynthesis]
20. 17alpha-hydroxypregnenolone is converted to 17alpha-hydroxyprogesterone (catalysed by (HSD3B2 (HSD3B1), HSD3B1); Rhea 24077; EC:1.1.1.145)
21. 17alpha-hydroxypregnenolone is converted to Pregnenetriol

Genes and proteins (8): AKR1D1, CYP11A1, SRD5A1, AKR1C1, SRD5A2, CYP21A1, CYP17A1, HSD3B1

Metabolites: Isoprogesterone (LIPID MAPS LMST02030299), Pregnenetriol (LIPID MAPS LMST02030263), 20R,22R-dihydroxycholesterol (LIPID MAPS LMST01010200), Pregnenediol (LIPID MAPS LMST02030205), 5beta-pregnane-3,20-dione (LIPID MAPS LMST02030146), 3alpha-hydroxy-5beta-pregnan-20-one (LIPID MAPS LMST02030175), 17alpha-hydroxyprogesterone (LIPID MAPS LMST02030161), 17alpha-hydroxypregnenolone (LIPID MAPS LMST02030089), Pregnanediol (LIPID MAPS LMST02030264), 22R-Hydroxycholesterol (LIPID MAPS LMST01010086), 11-deoxycorticosterone (LIPID MAPS LMST02030087), Allopregnanolone (LIPID MAPS LMST02030130), Cholesterol (LIPID MAPS LMST01010001), 11-deoxycortisol (LIPID MAPS LMST02030086), 20alpha-Hydroxyprogesterone (LIPID MAPS LMST02030169), Pregnanediol-3-glucuronide (LIPID MAPS LMST05010073), Progesterone (LIPID MAPS LMST02030159), Pregnenolone (LIPID MAPS LMST02030088), 5alpha-pregnane-3,20-dione (LIPID MAPS LMST02030170)

Linked pathways: Glucocorticoid biosynthesis; Mineralocorticoid biosynthesis
References:
- J Thomas Sanderson (2006) The steroid hormone biosynthesis pathway as a target for endocrine-disrupting chemicals Toxicol Sci .. PMID 16807284
- Chen M et al. (2011) Substrate specificity and inhibitor analyses of human steroid 5β-reductase (AKR1D1). Steroids. PMID 21255593
- Schiffer L et al. (2019) Human steroid biosynthesis, metabolism and excretion are differentially reflected by serum and urine steroid metabolomes: A comprehensive review. J Steroid Biochem Mol Biol. PMID 31362062